Triacylglycerol biosynthesis in [Actinomadura] parvosata subsp. kistnae

Class: Glycerolipid metabolism. Proteins placed by automatic annotation (unreviewed entries).

Member: diacylglycerol O-acyltransferase (EC 2.3.1.20). Genes: BKM31_02815 (A0A1U9ZRK6), BKM31_18560 (A0A1U9ZZ43), BKM31_18985 (A0A1U9ZZB8), BKM31_26430 (A0A1V0A2U8), BKM31_09040 (A0A1V0AJ55)
  an acyl-CoA + a 1,2-diacyl-sn-glycerol = a triacyl-sn-glycerol + CoA [RHEA:10868]
